Gut microbiome atlas model msp_1131: Glycerophospholipid metabolism
Organism: unclassified Eggerthella (metagenomic species pangenome msp_1131)
6 reactions.
The model file names no subsystems; reactions are grouped by the subsystem or pathway that their identifiers have in BiGG, VMH, KEGG or MetaCyc, so a group may be only a fragment of its pathway.

- H2O + Phosphoethanolamine => Phosphate + NH3 + H+ + Acetaldehyde in the cytosol. Ethanolamine-phosphate phospho-lyase (deaminating) (EC 4.2.3.2), no gene assigned.
- NADH + H+ + Glycerone-phosphate => NAD + Glycerol-3-phosphate in the cytosol. sn-Glycerol-3-phosphate:NAD+ 2-oxidoreductase (EC 1.1.1.8, 1.1.1.94, 1.1.1.261), no gene assigned.
- Glycerol-3-phosphate + CDP-diacylglycerol => CMP + Phosphatidylglycerophosphate in the cytosol. CDPdiacylglycerol:sn-glycerol-3-phosphate 3-phosphatidyltransferase (EC 2.7.8.5), no gene assigned.
- CTP + 1,2-diacyl-sn-glycerol 3-phosphate <=> PPi + CDP-diacylglycerol in the cytosol. CTP:phosphatidate cytidyltransferase (EC 2.7.7.41), no gene assigned.
- CDP-diacylglycerol + Phosphatidylglycerol => CMP + Cardiolipin in the cytosol. rxn06081 (EC 2.7.8.-), no gene assigned.
- NADPH + H+ + Acylglycerone phosphate => NADP + 1-Acyl-sn-glycerol 3-phosphate in the cytosol. rxn06233 (EC 1.1.1.101), no gene assigned.